AMP biosynthesis via de novo pathway in Enterococcus rivorum

Class: Purine metabolism. Proteins placed by automatic annotation (unreviewed entries).

Sub-pathway: AMP from IMP
Step 1 of 2: adenylosuccinate synthase (EC 6.3.4.4). Genes: purA (BCR26_09560, A0A1E5KZY2)
  IMP + L-aspartate + GTP = N(6)-(1,2-dicarboxyethyl)-AMP + GDP + phosphate + 2 H(+) [RHEA:15753]
Step 2 of 2: adenylosuccinate lyase (EC 4.3.2.2). Genes: BCR26_05465 (A0A1E5KSX3)
  (2S)-2-[5-amino-1-(5-phospho-beta-D-ribosyl)imidazole-4-carboxamido]succinate = 5-amino-1-(5-phospho-beta-D-ribosyl)imidazole-4-carboxamide + fumarate [RHEA:23920]
  N(6)-(1,2-dicarboxyethyl)-AMP = fumarate + AMP [RHEA:16853]
